Organism: Lonsdalea britannica 477, genome GCF_003515985.1 (Gammaproteobacteria); 3 of 6 orthologous groups of one pathway present.

- RnfB, Na+-translocating ferredoxin:NAD+ oxidoreductase RNF, RnfB subunit (COG2878; EC 7.2.1.2): CKQ53_RS13750 (WP_118895095.1, 831 aa)
  2 reduced [2Fe-2S]-[ferredoxin] + Na(+)(in) + NAD(+) + H(+) = 2 oxidized [2Fe-2S]-[ferredoxin] + Na(+)(out) + NADH
- RnfC, Na+-translocating ferredoxin:NAD+ oxidoreductase  RNF, RnfC subunit (COG4656; EC 7.2.1.2): CKQ53_RS13750 (WP_118895095.1, 831 aa)
  2 reduced [2Fe-2S]-[ferredoxin] + Na(+)(in) + NAD(+) + H(+) = 2 oxidized [2Fe-2S]-[ferredoxin] + Na(+)(out) + NADH
- RnfD, Na+-translocating ferredoxin:NAD+ oxidoreductase  RNF, RnfD subunit (COG4658; EC 7.2.1.2): CKQ53_RS13745 (WP_118895092.1, 339 aa)
  2 reduced [2Fe-2S]-[ferredoxin] + Na(+)(in) + NAD(+) + H(+) = 2 oxidized [2Fe-2S]-[ferredoxin] + Na(+)(out) + NADH
Not found in this genome: RnfA (COG4657), RnfE (COG4660), RnfG (COG4659)

Pathway or system: Na+-translocating Fd:NADH oxidoreductase.
